A KEGG organism pathway
Organism: Corynebacterium confusum (Prokaryotes > Bacteria > Actinomycetota > Corynebacterium)
Genes are placed on KEGG's reference pathway by orthology. The organism may not use every step.

Reaction sequence 1
(1) Pyruvate + Thiamin diphosphate => 2-(alpha-Hydroxyethyl)thiamine diphosphate. Pyruvate + Thiamin diphosphate <=> 2-(alpha-Hydroxyethyl)thiamine diphosphate + CO2 (R00014, EC 1.2.4.1). Catalysed by pyruvate dehydrogenase E1 component: aceE (CCONF_08240).
(2) 2-(alpha-Hydroxyethyl)thiamine diphosphate + Enzyme N6-(lipoyl)lysine <=> [Dihydrolipoyllysine-residue acetyltransferase] S-acetyldihydrolipoyllysine + Thiamin diphosphate (R03270, EC 1.2.4.1). Catalysed by pyruvate dehydrogenase E1 component: aceE.
(3) [Dihydrolipoyllysine-residue acetyltransferase] S-acetyldihydrolipoyllysine <=> Acetyl-CoA + Enzyme N6-(dihydrolipoyl)lysine. Acetyl-CoA + Enzyme N6-(dihydrolipoyl)lysine <=> CoA + [Dihydrolipoyllysine-residue acetyltransferase] S-acetyldihydrolipoyllysine (R02569, EC 2.3.1.12). Catalysed by pyruvate dehydrogenase E2 component (dihydrolipoyllysine-residue acetyltransferase): aceF (CCONF_08045).
- Alternative to steps 1-3: Pyruvate => Acetyl-CoA. Pyruvate + CoA + NAD+ <=> Acetyl-CoA + CO2 + NADH + H+ (R00209, EC 1.2.1.104). Catalysed by pyruvate dehydrogenase E1 component: aceE; dihydrolipoyl dehydrogenase: lpd (CCONF_01245); pyruvate dehydrogenase E2 component (dihydrolipoyllysine-residue acetyltransferase): aceF.
(4) Enzyme N6-(dihydrolipoyl)lysine <=> Enzyme N6-(lipoyl)lysine. Enzyme N6-(dihydrolipoyl)lysine + NAD+ <=> Enzyme N6-(lipoyl)lysine + NADH + H+ (R07618, EC 1.8.1.4). Catalysed by dihydrolipoyl dehydrogenase: lpd.

Reaction sequence 2
(1) Acetyl-CoA <=> Acetyl phosphate. Acetyl-CoA + Orthophosphate <=> CoA + Acetyl phosphate (R00230, EC 2.3.1.8). Catalysed by phosphate acetyltransferase: pta (CCONF_10280).
(2) Acetyl phosphate <=> Acetate. ATP + Acetate <=> ADP + Acetyl phosphate (R00315, EC 2.7.2.1). Catalysed by acetate kinase: ackA (CCONF_10275).

Further reactions
- Oxaloacetate <=> (S)-Malate. (S)-Malate + NAD+ <=> Oxaloacetate + NADH + H+ (R00342, EC 1.1.1.37). Catalysed by malate dehydrogenase: mdh (CCONF_09010).
- Pyruvate <=> Phosphoenolpyruvate. ATP + Pyruvate + H2O <=> AMP + Phosphoenolpyruvate + Orthophosphate (R00199, EC 2.7.9.2). Catalysed by pyruvate, water dikinase: ppsA2 (CCONF_10805).
- Phosphoenolpyruvate => Pyruvate. ATP + Pyruvate <=> ADP + Phosphoenolpyruvate (R00200, EC 2.7.1.40). Catalysed by pyruvate kinase: pyk (CCONF_07575).
- Acetyl phosphate => Acetate. Acetyl phosphate + H2O <=> Acetate + Orthophosphate (R00317, EC 3.6.1.7). Catalysed by acylphosphatase: acyP (CCONF_07515).
- Acetyl-CoA + Formate <=> Pyruvate. Acetyl-CoA + Formate <=> CoA + Pyruvate (R00212, EC 2.3.1.54). Catalysed by formate C-acetyltransferase: pflB2 (CCONF_09330).
- Pyruvate => Oxaloacetate. ATP + Pyruvate + HCO3- <=> ADP + Orthophosphate + Oxaloacetate (R00344, EC 6.4.1.1). Catalysed by pyruvate carboxylase: cfiB (CCONF_02730).
- Pyruvate => Acetate. Pyruvate + Ubiquinone + H2O <=> Acetate + Ubiquinol + CO2 (R03145, EC 1.2.5.1). Catalysed by pyruvate dehydrogenase (quinone): poxB (CCONF_09770).
- Acetate <=> Acetyl-CoA. Succinyl-CoA + Acetate <=> Acetyl-CoA + Succinate (R10343, EC 2.8.3.18). Catalysed by succinyl-CoA:acetate CoA-transferase: cat1 (CCONF_09590).
- Acetyl-CoA => Malonyl-CoA. ATP + Acetyl-CoA + HCO3- <=> ADP + Orthophosphate + Malonyl-CoA (R00742, EC 6.4.1.2). Catalysed by acetyl-CoA/propionyl-CoA/long-chain acyl-CoA carboxylase, biotin carboxylase, biotin carboxyl carrier protein: accA1 (CCONF_02740), accC (CCONF_02870).
- Acetyl-CoA => alpha-Isopropylmalate. alpha-Isopropylmalate + CoA <=> Acetyl-CoA + 3-Methyl-2-oxobutanoic acid + H2O (R01213, EC 2.3.3.13). Catalysed by 2-isopropylmalate synthase: leuA (CCONF_00950).
- (R)-Lactate => Pyruvate. (R)-Lactate + Acceptor <=> Pyruvate + Reduced acceptor (R00297, EC 1.1.99.6). Catalysed by D-lactate dehydrogenase: CCONF_02960.
- Phosphoenolpyruvate => Pyruvate. Nucleoside triphosphate + Pyruvate <=> NDP + Phosphoenolpyruvate (R02320, EC 2.7.1.40). Catalysed by pyruvate kinase: pyk.
- Oxaloacetate <=> Phosphoenolpyruvate. GTP + Oxaloacetate <=> GDP + Phosphoenolpyruvate + CO2 (R00431, EC 4.1.1.32). Catalysed by phosphoenolpyruvate carboxykinase (GTP): pckG (CCONF_10710).
- Oxaloacetate <=> Phosphoenolpyruvate. ITP + Oxaloacetate <=> IDP + Phosphoenolpyruvate + CO2 (R00726, EC 4.1.1.32). Catalysed by phosphoenolpyruvate carboxykinase (GTP): pckG.
- (S)-Malate <=> Fumarate. (S)-Malate <=> Fumarate + H2O (R01082, EC 4.2.1.2). Catalysed by fumarate hydratase, class II: fumC (CCONF_04355).
- (S)-Malate <=> Oxaloacetate. (S)-Malate + FAD <=> Oxaloacetate + FADH2 (R01257, EC 1.1.5.4). Catalysed by malate dehydrogenase (quinone): mqo (CCONF_07255).
- (S)-Lactate <=> Pyruvate. (S)-Lactate + NAD+ <=> Pyruvate + NADH + H+ (R00703, EC 1.1.1.27). Catalysed by L-lactate dehydrogenase: ldh (CCONF_10285).
- Acetaldehyde <=> Acetate. Acetaldehyde + NADP+ + H2O <=> Acetate + NADPH + H+ (R00711, EC 1.2.1.-). Catalysed by aldehyde dehydrogenase: thcA (CCONF_10410).
- Ethanol <=> Acetaldehyde. Ethanol + NAD+ <=> Acetaldehyde + NADH + H+ (R00754, EC 1.1.1.1). Catalysed by alcohol dehydrogenase, propanol-preferring: adh1 (CCONF_04160), adh2 (CCONF_04745).
- (R)-S-Lactoylglutathione => (R)-Lactate. (R)-S-Lactoylglutathione + H2O <=> Glutathione + (R)-Lactate (R01736, EC 3.1.2.6). Catalysed by hydroxyacylglutathione hydrolase: CCONF_06595.

Name of this pathway: Pyruvate metabolism - Corynebacterium confusum
KEGG pathway ccou00620
Class: Metabolism > Carbohydrate metabolism

Modules complete in this genome
- Phosphate acetyltransferase-acetate kinase pathway, acetyl-CoA => acetate (M00579)
- Pyruvate oxidation, pyruvate => acetyl-CoA (M00307)
